A KEGG organism pathway
Organism: Martelella lutilitoris (Prokaryotes > Bacteria > Alphaproteobacteria > Martelella)
The steps and any description are KEGG's general ones. This genome's genes are matched to them by orthology.

## Reaction sequence 1
1) Acetyl-CoA + Oxaloacetate <=> Citrate. Citrate + CoA <=> Acetyl-CoA + H2O + Oxaloacetate (R00351, EC 2.3.3.1). Catalysed by citrate synthase: gltA (JET14_09530), JET14_15905.
2) Citrate <=> cis-Aconitate. Citrate <=> cis-Aconitate + H2O (R01325, EC 4.2.1.3). Catalysed by aconitate hydratase: acnA (JET14_18145); aconitate hydratase 2 / 2-methylisocitrate dehydratase: JET14_18355.
3) cis-Aconitate <=> Isocitrate. Isocitrate <=> cis-Aconitate + H2O (R01900, EC 4.2.1.3). Catalysed by aconitate hydratase: acnA; aconitate hydratase 2 / 2-methylisocitrate dehydratase: JET14_18355.
4) Isocitrate => Glyoxylate. Isocitrate <=> Succinate + Glyoxylate (R00479, EC 4.1.3.1). Catalysed by isocitrate/methylisocitrate lyase: aceA (JET14_08920).
5) Acetyl-CoA + Glyoxylate <=> (S)-Malate. (S)-Malate + CoA <=> Acetyl-CoA + H2O + Glyoxylate (R00472, EC 2.3.3.9). Catalysed by malate synthase: JET14_01165.
6) (S)-Malate <=> Oxaloacetate. (S)-Malate + NAD+ <=> Oxaloacetate + NADH + H+ (R00342, EC 1.1.1.37). Catalysed by malate dehydrogenase: mdh (JET14_05170).

## Further reactions
Acetyl-CoA => Acetoacetyl-CoA. 2 Acetyl-CoA <=> CoA + Acetoacetyl-CoA (R00238, EC 2.3.1.9). Catalysed by acetyl-CoA C-acetyltransferase: JET14_04815.
2-Phosphoglycolate => Glycolate. 2-Phosphoglycolate + H2O <=> Glycolate + Orthophosphate (R01334, EC 3.1.3.18). Catalysed by phosphoglycolate phosphatase: JET14_10265, JET14_10270, gph (JET14_11735), JET14_22500.
Glycolate + Oxygen <=> Glyoxylate + Hydrogen peroxide (R00475, EC 1.1.3.15). Catalysed by glycolate dehydrogenase FAD-linked subunit: JET14_14180; glycolate dehydrogenase FAD-binding subunit: glcE (JET14_14185); glycolate dehydrogenase iron-sulfur subunit: glcF (JET14_14195).
Hydrogen peroxide => Oxygen. 2 Hydrogen peroxide <=> Oxygen + 2 H2O (R00009, EC 1.11.1.6). Catalysed by catalase: JET14_14130.
Glycine => L-Serine. 5,10-Methylenetetrahydrofolate + Glycine + H2O <=> Tetrahydrofolate + L-Serine (R00945, EC 2.1.2.1). Catalysed by glycine hydroxymethyltransferase: JET14_05820.
Hydroxypyruvate => D-Glycerate. D-Glycerate + NAD+ <=> Hydroxypyruvate + NADH + H+ (R01388, EC 1.1.1.26, 1.1.1.81). Catalysed by glyoxylate reductase: JET14_19180; glyoxylate/hydroxypyruvate reductase: JET14_01295.
Hydroxypyruvate => D-Glycerate. D-Glycerate + NADP+ <=> Hydroxypyruvate + NADPH + H+ (R01392, EC 1.1.1.79, 1.1.1.81). Catalysed by glyoxylate/hydroxypyruvate reductase: JET14_01295.
Glycine => Ammonia. Glycine + Tetrahydrofolate + NAD+ <=> 5,10-Methylenetetrahydrofolate + Ammonia + CO2 + NADH + H+ (R01221, EC 1.4.1.27). Catalysed by glycine cleavage system P protein (glycine dehydrogenase): gcvP (JET14_10295); dihydrolipoyl dehydrogenase: JET14_05205, lpdA (JET14_09455); glycine cleavage system T protein (aminomethyltransferase): gcvT (JET14_10285); glycine cleavage system H protein: gcvH (JET14_10290).
Glycolate <=> Glyoxylate. Glycolate + NADP+ <=> Glyoxylate + NADPH + H+ (R00465, EC 1.1.1.79). Catalysed by glyoxylate/hydroxypyruvate reductase: JET14_01295.
Glycolate => Glyoxylate. Glycolate + Acceptor <=> Glyoxylate + Reduced acceptor (R00476, EC 1.1.99.14). Catalysed by glycolate dehydrogenase FAD-linked subunit: JET14_14180; glycolate dehydrogenase FAD-binding subunit: glcE; glycolate dehydrogenase iron-sulfur subunit: glcF.
Glycolate <=> Glyoxylate. Glycolate + NAD+ <=> Glyoxylate + NADH + H+ (R00717, EC 1.1.1.26). Catalysed by glyoxylate reductase: JET14_19180.
L-Glutamate => L-Glutamine. ATP + L-Glutamate + Ammonia <=> ADP + Orthophosphate + L-Glutamine (R00253, EC 6.3.1.2). Catalysed by glutamine synthetase: JET14_07580, glnA (JET14_09765), JET14_16660.
Hydroxypyruvate <=> 2-Hydroxy-3-oxopropanoate (R01394, EC 5.3.1.22). Catalysed by hydroxypyruvate isomerase: JET14_11830, hyi (JET14_16155).
D-Glycerate <=> 2-Hydroxy-3-oxopropanoate. D-Glycerate + NAD+ <=> 2-Hydroxy-3-oxopropanoate + NADH + H+ (R01745, EC 1.1.1.60). Catalysed by 2-hydroxy-3-oxopropionate reductase: JET14_16160.
D-Glycerate <=> 2-Hydroxy-3-oxopropanoate. D-Glycerate + NADP+ <=> 2-Hydroxy-3-oxopropanoate + NADPH + H+ (R01747, EC 1.1.1.60). Catalysed by 2-hydroxy-3-oxopropionate reductase: JET14_16160.
D-Glycerate => 2-Phospho-D-glycerate. D-Glycerate + ATP <=> 2-Phospho-D-glycerate + ADP (R08572, EC 2.7.1.165). Catalysed by glycerate 2-kinase: JET14_04555.
Acetate => Acetyl-CoA. ATP + Acetate + CoA <=> AMP + Diphosphate + Acetyl-CoA (R00235, EC 6.2.1.1). Catalysed by acetyl-CoA synthetase: acs (JET14_00455).
4-Hydroxy-2-oxoglutarate <=> Pyruvate + Glyoxylate (R00470, EC 4.1.3.42). Catalysed by 2-dehydro-3-deoxyphosphogluconate aldolase / (4S)-4-hydroxy-2-oxoglutarate aldolase: JET14_01015.
N-Formylderivatives => Formate. N-Formyl-L-glutamate + H2O <=> Formate + L-Glutamate (R00525, EC 3.5.1.68). Catalysed by N-formylglutamate deformylase: hutG (JET14_01760).
N-Formylderivatives => Formate. 10-Formyltetrahydrofolate + H2O <=> Formate + Tetrahydrofolate (R00944, EC 3.5.1.10). Catalysed by formyltetrahydrofolate deformylase: purU (JET14_00545), purU (JET14_03375).

Name of this pathway: Glyoxylate and dicarboxylate metabolism - Martelella lutilitoris
KEGG pathway mlut00630
Class: Metabolism > Carbohydrate metabolism

## Modules complete in this genome
Glyoxylate cycle (M00012)
Glycine cleavage system (M00621)
